Organism: Calotropis gigantea
Source: CgiganteaCyc enzyme list, placed on PMN pathways by enzyme name (computationally predicted pathway/genome database)

Reactions in order:
1. UDP-α-D-galactose <=> UDP-α-D-glucose (EC 5.1.3.2)
   enzyme: UDP-glucose 4-epimerase, encoded by CAL_G005552, CAL_G018922, CAL_G005378, CAL_G001514
   follows step 4
2. β-D-galactopyranose => α-D-galactopyranose (EC 5.1.3.3)
   enzyme: aldose 1-epimerase, encoded by CAL_G016822, CAL_G002095, CAL_G005050, CAL_G005305, CAL_G007068
3. α-D-galactopyranose + ATP => H+ + α-D-galactose 1-phosphate + ADP (EC 2.7.1.6)
   enzyme: galactokinase, encoded by CAL_G018922
4. UDP-α-D-glucose + α-D-galactose 1-phosphate => UDP-α-D-galactose + α-D-glucopyranose 1-phosphate (EC 2.7.7.12)
   enzyme: UDP-glucose:alpha-D-galactose-1-phosphate uridylyltransferase, encoded by CAL_G005280
   follows step 1
5. α-D-glucopyranose 1-phosphate <=> D-glucopyranose 6-phosphate (EC 5.4.2.2)
   enzyme: phosphoglucomutase, encoded by CAL_G015398, CAL_G010119, CAL_G010107, CAL_G002722

Genes (14): CAL_G005552, CAL_G018922, CAL_G005378, CAL_G001514, CAL_G016822, CAL_G002095, CAL_G005050, CAL_G005305, CAL_G007068, CAL_G005280, CAL_G015398, CAL_G010119, CAL_G010107, CAL_G002722

This is the pathway D-galactose degradation I (Leloir pathway)

Identifier: PWY-6317
Synonyms: Leloir pathway
Pathway class: Galactose Degradation
Linked pathways: β-D-galactopyranose -> lactose degradation III; α-D-glucopyranose 1-phosphate -> glucose and glucose-1-phosphate degradation; D-glucopyranose 6-phosphate -> glycolysis I (from glucose 6-phosphate)
Evidence in the reference record: experimental

Summary (from the reference record of this pathway):
Summary from MetaCyc: The enzymes of the Leloir pathway (here named galactose degradation I (Leloir pathway)) catalyze the conversion of D-galactose to the more metabolically versatile D-glucopyranose 6-phosphate. This pathway is required since galactose itself cannot be used for glycolysis directly. In most organisms five enzymes are required to catalyze this conversion: a galactose-1-epimerase, a galactokinase, a galactose-1-phosphate uridylyltransferase, a UDP-glucose 4-epimerase, and a β-phosphoglucomutase. Galactose-1-epimerase participates by producing the galactokinase substrate α-D-galactose from its β-anomer [PMID 8647345]. The only product of this pathway is β-D-glucose 6-phosphate. The other product, UDP-α-D-glucose, is consumed by galactose-1-phosphate uridylyltransferase, forming a cycle. The cycle requires an initial amount of UDP-α-D-glucose, which is produced by EC 2.7.7.9, UTP—glucose-1-phosphate uridylyltransferase. The only difference between this pathway and the one described in D-galactose degradation V (Leloir pathway) is at the end of the pathway. Here α-D-glucose 1-phosphate first mutarotates spontaneously to form β-D-glucose 1-phosphate, which is converted to β-D-glucose 6-phosphate by EC 5.4.2.6, β-phosphoglucomutase. In D-galactose degradation V (Leloir pathway) α-D-glucose 1-phosphate is converted directly to D-glucopyranose 6-phosphate by the action of EC 5.4.2.2, phosphoglucomutase (α-D-glucose-1,6-bisphosphate-dependent) or EC 5.4.2.5, phosphoglucomutase (glucose-cofactor).
